Organism: Anseranas semipalmata. Proteins placed by automatic annotation (unreviewed entries).

Sub-pathway: (R)-noradrenaline from dopamine
Step 1 of 1: dopamine beta-monooxygenase (EC 1.14.17.1). Genes: Dbh (ANSSEM_R13662, A0A7K9VDV8)
  dopamine + 2 L-ascorbate + O2 = (R)-noradrenaline + 2 monodehydro-L-ascorbate radical + H2O [RHEA:19117]

Pathway: (R)-noradrenaline biosynthesis (catecholamine biosynthesis) in Anseranas semipalmata.
